Pathway: Aminoacyl-tRNA biosynthesis - Tessaracoccus lacteus
KEGG pathway tls00970
Organism: Tessaracoccus lacteus (Prokaryotes > Bacteria > Actinomycetota > Tessaracoccus)
Derived from the reference map by orthology, which does not show that the pathway is active here.
Only part of this genome's gene assignments is listed here.
Class: Genetic Information Processing > Translation

Reactions:
L-Tyrosine => L-Tyrosyl-tRNA(Tyr). ATP + L-Tyrosine + tRNA(Tyr) <=> AMP + Diphosphate + L-Tyrosyl-tRNA(Tyr) (R02918, EC 6.1.1.1). Catalysed by tyrosyl-tRNA synthetase: tyrS (QH948_08770).
L-Alanine => L-Alanyl-tRNA. ATP + L-Alanine + tRNA(Ala) <=> AMP + Diphosphate + L-Alanyl-tRNA (R03038, EC 6.1.1.7). Catalysed by alanyl-tRNA synthetase: alaS (QH948_07235).
L-Arginine => L-Arginyl-tRNA(Arg). ATP + L-Arginine + tRNA(Arg) <=> AMP + Diphosphate + L-Arginyl-tRNA(Arg) (R03646, EC 6.1.1.19). Catalysed by arginyl-tRNA synthetase: argS (QH948_01815).
L-Asparaginyl-tRNA(Asn) => L-Aspartyl-tRNA(Asn). L-Asparaginyl-tRNA(Asn) + L-Glutamate + Orthophosphate + ADP <=> L-Aspartyl-tRNA(Asn) + L-Glutamine + ATP + H2O (R04212, EC 6.3.5.6). Catalysed by aspartyl-tRNA(Asn)/glutamyl-tRNA(Gln) amidotransferase subunit A: gatA (QH948_07660); aspartyl-tRNA(Asn)/glutamyl-tRNA(Gln) amidotransferase subunit B: gatB (QH948_07655); aspartyl-tRNA(Asn)/glutamyl-tRNA(Gln) amidotransferase subunit C: gatC (QH948_07665).
L-Cysteine => L-Cysteinyl-tRNA(Cys). ATP + L-Cysteine + tRNA(Cys) <=> AMP + Diphosphate + L-Cysteinyl-tRNA(Cys) (R03650, EC 6.1.1.16). Catalysed by cysteinyl-tRNA synthetase: cysS (QH948_11760).
Glutaminyl-tRNA => L-Glutamyl-tRNA(Gln). Glutaminyl-tRNA + L-Glutamate + Orthophosphate + ADP <=> L-Glutamyl-tRNA(Gln) + L-Glutamine + ATP + H2O (R03905, EC 6.3.5.7). Catalysed by aspartyl-tRNA(Asn)/glutamyl-tRNA(Gln) amidotransferase subunit A: gatA; aspartyl-tRNA(Asn)/glutamyl-tRNA(Gln) amidotransferase subunit B: gatB; aspartyl-tRNA(Asn)/glutamyl-tRNA(Gln) amidotransferase subunit C: gatC.
Glycine => Glycyl-tRNA(Gly). ATP + Glycine + tRNA(Gly) <=> AMP + Diphosphate + Glycyl-tRNA(Gly) (R03654, EC 6.1.1.14). Catalysed by glycyl-tRNA synthetase: QH948_03325.
L-Histidine => L-Histidyl-tRNA(His). ATP + L-Histidine + tRNA(His) <=> AMP + Diphosphate + L-Histidyl-tRNA(His) (R03655, EC 6.1.1.21). Catalysed by histidyl-tRNA synthetase: hisS (QH948_07270).
L-Isoleucine => L-Isoleucyl-tRNA(Ile). ATP + L-Isoleucine + tRNA(Ile) <=> AMP + Diphosphate + L-Isoleucyl-tRNA(Ile) (R03656, EC 6.1.1.5). Catalysed by isoleucyl-tRNA synthetase: ileS (QH948_12575).
L-Leucine => L-Leucyl-tRNA. ATP + L-Leucine + tRNA(Leu) <=> AMP + Diphosphate + L-Leucyl-tRNA (R03657, EC 6.1.1.4). Catalysed by leucyl-tRNA synthetase: leuS (QH948_05570).
L-Lysine => L-Lysyl-tRNA. ATP + L-Lysine + tRNA(Lys) <=> AMP + Diphosphate + L-Lysyl-tRNA (R03658, EC 6.1.1.6). Catalysed by lysyl-tRNA synthetase, class II: lysS (QH948_01655).
L-Methionine => L-Methionyl-tRNA. ATP + L-Methionine + tRNA(Met) <=> AMP + Diphosphate + L-Methionyl-tRNA (R03659, EC 6.1.1.10). Catalysed by methionyl-tRNA synthetase: metG (QH948_10085).
L-Methionyl-tRNA + 10-Formyltetrahydrofolate <=> Tetrahydrofolate + N-Formylmethionyl-tRNA (R03940, EC 2.1.2.9). Catalysed by methionyl-tRNA formyltransferase: fmt (QH948_07125).
L-Phenylalanine => L-Phenylalanyl-tRNA(Phe). ATP + L-Phenylalanine + tRNA(Phe) <=> AMP + Diphosphate + L-Phenylalanyl-tRNA(Phe) (R03660, EC 6.1.1.20). Catalysed by phenylalanyl-tRNA synthetase alpha chain: pheS (QH948_08845); phenylalanyl-tRNA synthetase beta chain: pheT (QH948_08840).
L-Serine => L-Seryl-tRNA(Ser). ATP + L-Serine + tRNA(Ser) <=> AMP + Diphosphate + L-Seryl-tRNA(Ser) (R03662, EC 6.1.1.11). Catalysed by seryl-tRNA synthetase: serS (QH948_12935).
L-Threonine => L-Threonyl-tRNA(Thr). ATP + L-Threonine + tRNA(Thr) <=> AMP + Diphosphate + L-Threonyl-tRNA(Thr) (R03663, EC 6.1.1.3). Catalysed by threonyl-tRNA synthetase: thrS (QH948_06570).
L-Tryptophan => L-Tryptophanyl-tRNA(Trp). ATP + L-Tryptophan + tRNA(Trp) <=> AMP + Diphosphate + L-Tryptophanyl-tRNA(Trp) (R03664, EC 6.1.1.2). Catalysed by tryptophanyl-tRNA synthetase: trpS (QH948_06335).
L-Valine => L-Valyl-tRNA(Val). ATP + L-Valine + tRNA(Val) <=> AMP + Diphosphate + L-Valyl-tRNA(Val) (R03665, EC 6.1.1.9). Catalysed by valyl-tRNA synthetase: valS (QH948_09190).
L-Aspartate => L-Aspartyl-tRNA(Asp). tRNA(Asp) + L-Aspartate + ATP <=> L-Aspartyl-tRNA(Asp) + Diphosphate + AMP (R05577, EC 6.1.1.12). Catalysed by aspartyl-tRNA synthetase: aspS (QH948_07260).
L-Glutamate => L-Glutamyl-tRNA(Glu). tRNA(Glu) + L-Glutamate + ATP <=> L-Glutamyl-tRNA(Glu) + Diphosphate + AMP (R05578, EC 6.1.1.17). Catalysed by glutamyl-tRNA synthetase: gltX (QH948_03710), gluQRS (QH948_08665).
L-Serine => L-Seryl-tRNA(Sec). ATP + L-Serine + tRNA(Sec) <=> AMP + Diphosphate + L-Seryl-tRNA(Sec) (R08218, EC 6.1.1.11). Catalysed by seryl-tRNA synthetase: serS.

Other genes on the map:
QH948_06545: tRNA-Cys [K14222]
QH948_00080: tRNA-Ile [K14227]
QH948_03305: tRNA-Phe [K14231]
